# BRAF
Organism: Homo sapiens
Modification: phosphorylation
Evidence: text mining, prediction, high-throughput screens or automatic expansion of pathway diagrams; not curated as such by hand; the effect may be indirect
Protein name: Serine/threonine-protein kinase B-raf

Proteins and sites reported downstream:
AGGF1: Ser338 [Reactome]
ARAF: Ser299 [Reactome]; Tyr302 [Reactome]; Thr452 [Reactome]; Thr455 [Reactome]
BRAF: Thr599 [Reactome]; Ser602 [Reactome]; Ser729 [Sparser; PMID 32782246]
EGFR: Tyr1197 [REACH; PMID 29986755]
LRP6: Ser1490 [REACH]
MAFG: Ser124 [REACH; PMID 25219500]
MAP2K3: Ser218 [NCI-PID; PMID 16157584]; Thr222 [NCI-PID; PMID 16157584]
MAP2K6: Ser207 [NCI-PID; PMID 16157584]; Thr211 [NCI-PID; PMID 16157584]
MAPK1: Thr185 [NCI-PID; PMID 18319301, 19435802]; Tyr187 [NCI-PID; PMID 18319301, 19435802]
MAPK3: Thr202 [NCI-PID; PMID 18319301, 19435802]; Tyr204 [NCI-PID; PMID 18319301, 19435802]
MAPK7: Thr733 [REACH; PMID 29483645]; Ser754 [REACH, Sparser; PMID 29483645]
MPRIP: Thr491 [Reactome]
PAX3: Ser222 [REACH; PMID 27906130]
RAF1: Ser338 [REACH, Reactome; PMID 25155755]; Tyr341 [Reactome]; Thr491 [Reactome]; Ser494 [Reactome]
RB1: Ser780 [REACH; PMID 29112787]
TPR: Ser2155 [Sparser; PMID 26029660]